EMBL GEMs Collimonas pratensis Ter91: Amino acids and related molecules
Organism: Collimonas pratensis Ter91
11 reactions and 6 genes.
The model file names no subsystems; reactions are grouped by the subsystem or pathway that their identifiers have in BiGG, VMH, KEGG or MetaCyc, so a group may be only a fragment of its pathway.

- D-Alanyl-D-alanine + H2O -> 2 D-Alanine in the extracellular space. D alanyl aminopeptidase (EC 3.4.13.22), encoded by WP_061936847.1.
- (R)-2,3-Dihydroxy-3-methylpentanoate -> H2O + R 2 Oxo 3 methylpentanoate in the cytosol. Dihydroxy acid dehydratase  2 3 dihydroxy 3 methylpentanoate, no gene assigned.
- H2O + L-Isoleucine + NAD+ <-> H+ + NADH + Ammonium + R 2 Oxo 3 methylpentanoate in the cytosol. Isoleucine dehydrogenase (EC 1.4.1.20, 1.4.1.9), encoded by WP_061935741.1.
- CoA + NAD+ + S Methylmalonate semialdehyde -> CO2 + NADH + Propanoyl-CoA in the cytosol. Methylmalonate semialdehyde dehydrogenase  acylating, no gene assigned.
- H2O + S-Ribosyl-L-homocysteine -> L-Homocysteine + D-Ribose in the cytosol. 5 deoxyribos 5 ylhomocysteinase (EC 4.4.1.21), no gene assigned.
- L-Glutamate + 3-(Imidazol-4-yl)-2-oxopropyl phosphate -> 2-Oxoglutarate + H+ + L-Histidinol phosphate in the cytosol. Histidinol phosphate transaminase (EC 2.6.1.9), encoded by WP_061943797.1.
- 2-Oxoglutarate + L Ornithine -> L-Glutamate + L-Glutamate 5-semialdehyde in the cytosol. Ornithine transaminase (EC 2.6.1.13), encoded by WP_061945029.1.
- Reduced thioredoxin + L methionine R oxide -> H2O + L-Methionine + Oxidized thioredoxin in the cytosol. L methionine R oxide reductase  trdrd, encoded by WP_061941423.1.
- Hydrogen peroxide + L-Methionine -> H2O + L methionine R oxide in the cytosol. L methionine R oxide  H2O2, encoded by WP_061941423.1.
- Hydrogen peroxide + L-Methionine -> H2O + L Methionine S oxide in the cytosol. L methionine S oxide reductase  H2O2, encoded by WP_061943868.1.
- Reduced thioredoxin + L Methionine S oxide -> H2O + L-Methionine + Oxidized thioredoxin in the cytosol. L methionine S oxide reductase  trdrd (EC 1.8.4.13, 1.8.4.14), encoded by WP_061943868.1.

Genes: WP_061936847.1, WP_061943797.1, WP_061935741.1, WP_061941423.1, WP_061943868.1, WP_061945029.1